Sorghum bicolor: enzymatic reactions outside pathways, EC 4.6

Source: SorghumCyc

Reactions:
- ATP <=> cyclic-AMP + diphosphate (EC 4.6.1.1; ADENYLATECYC-RXN)
   enzyme: carbamoyl-phosphate synthase small chain, putative, expressed, encoded by Sb03g011000.1 (SB03G011000.1), Sb04g030380.1 (SB04G030380.1), Sb04g030390.1 (SB04G030390.1)
   enzyme: adenylate cyclase, putative, expressed, encoded by Sb02g043360.1 (SB02G043360.1)
